Organism: Brachypodium distachyon
Source: BrachypodiumCyc table of 20230103 (computationally predicted pathway/genome database)

Steps:
1. a stearoyl-[acp] + 2 reduced ferredoxin [iron-sulfur] cluster + dioxygen + 2 H+ => an oleoyl-[acp] + 2 oxidized ferredoxin [iron-sulfur] cluster + 2 H2O (EC 1.14.19.2)
   enzyme: stearoyl-[acyl-carrier-protein] 9-desaturase, encoded by Bradi1g25010, Bradi2g56850, Bradi2g58930, Bradi3g17670, Bradi3g43920, Bradi4g32120, Bradi5g07410
2. an oleoyl-[acp] + H2O => a soluble [acyl-carrier protein] + oleate + H+ (EC 3.1.2.14)
   enzyme: Oleoyl-[acyl-carrier-protein] hydrolase, encoded by Bradi1g36950, Bradi1g51170, Bradi2g13720, Bradi4g03210, Bradi4g34500
3. oleate + coenzyme A + ATP => oleoyl-CoA + AMP + diphosphate (EC 6.2.1.3)
   enzyme: long-chain-fatty-acid--CoA ligase, encoded by Bradi5g04760, Bradi3g56045, Bradi3g52350, Bradi3g05750, Bradi2g50557
   enzyme: acyl-CoA synthetase, encoded by Bradi4g44540, Bradi4g42950, Bradi4g41590, Bradi4g26610, Bradi4g24280, Bradi4g16280, Bradi4g08820, Bradi3g03730, Bradi2g45460, Bradi2g38490, Bradi1g48780

Genes (28): Bradi1g25010, Bradi2g56850, Bradi2g58930, Bradi3g17670, Bradi3g43920, Bradi4g32120, Bradi5g07410, Bradi1g36950, Bradi1g51170, Bradi2g13720, Bradi4g03210, Bradi4g34500, Bradi5g04760, Bradi4g44540, Bradi4g42950, Bradi4g41590, Bradi4g26610, Bradi4g24280, Bradi4g16280, Bradi4g08820, Bradi3g56045, Bradi3g52350, Bradi3g05750, Bradi3g03730, Bradi2g50557, Bradi2g45460, Bradi2g38490, Bradi1g48780

This is the pathway oleate biosynthesis I (plants)

Identifier: PWY-5147
Synonyms: stearoyl-ACP desaturation pathway
Pathway class: Oleate Biosynthesis
Part of: superpathway of fatty acid biosynthesis II (plant)
Linked pathways: a stearoyl-[acp] -> stearate biosynthesis II (bacteria and plants)
Evidence in the reference record: computational

Summary (from the reference record of this pathway):
In most plants, the primary products of the fatty acid biosynthesis pathway (fatty acid elongation -- saturated) are palmitoyl-ACP (16:0-ACP) and stearoyl-ACP (18:0-ACP) which give rise to the two commonly found saturated fatty acids palmitate (16:0) and stearate (18:0) respectively. In addition to saturated fatty acids, plants also produce a large amount of unsaturated fatty acids such as 16:1, 16:2, 16:3, 18:1, 18:2, and 18:3. Stearoyl-ACP desaturase (a delta9 desaturase) is ubiquitous to plants. It introduces the first double bond to stearoyl-ACP in generating oleoyl-ACP (18:1-ACP) which gives rise to oleate (18:1), the most common mono-unsaturated fatty acid. After free oleate and palmitate have been incorporated into lipids, additional double bounds are inserted to give rise to 16:1, 16:2, 16:3, 18:2, and 18:3 unsaturated fatty acids (glycolipid desaturation, phospholipid desaturation).
